Organism: Brassica napus
Source: MapMan bin assignment (PLAZA 5.0)

Component SGF11 (2):
A03p12120, C03p14210

Component UBP22 (2):
A02p00670 C02p04670

Component SUS1/ENY2 (4):
C09p03480, C07p36160, A06p41490, A09p03280

MapMan bin: RNA biosynthesis > RNA polymerase II-dependent transcription > transcription co-activation > SAGA complex > DUB histone deubiquitinating module
Identifier: 15.3.4.3.2
Parent bin: RNA biosynthesis > RNA polymerase II-dependent transcription > transcription co-activation > SAGA complex
Child terms with annotated genes: RNA biosynthesis > RNA polymerase II-dependent transcription > transcription co-activation > SAGA complex > DUB histone deubiquitinating module > component SGF11 (2); RNA biosynthesis > RNA polymerase II-dependent transcription > transcription co-activation > SAGA complex > DUB histone deubiquitinating module > component UBP22 (2); RNA biosynthesis > RNA polymerase II-dependent transcription > transcription co-activation > SAGA complex > DUB histone deubiquitinating module > component SUS1/ENY2 (4)
